Organism: Butyrivibrio fibrisolvens. Proteins placed by automatic annotation (unreviewed entries).

Sub-pathway: L-leucine from 3-methyl-2-oxobutanoate
Step 1 of 4: 2-isopropylmalate synthase (EC 2.3.3.13). Genes: leuA (CPT75_19420, A0A317G7H5)
  3-methyl-2-oxobutanoate + acetyl-CoA + H2O = (2S)-2-isopropylmalate + CoA + H(+) [RHEA:21524]
Step 2 of 4: 3-isopropylmalate dehydratase (EC 4.2.1.33). Genes: leuD (CPT75_14150, A0A317G681), leuC (CPT75_14145, A0A317G7B9)
  (2R,3S)-3-isopropylmalate = (2S)-2-isopropylmalate [RHEA:32287]
Step 3 of 4: 3-isopropylmalate dehydrogenase (EC 1.1.1.85). Genes: leuB (CPT75_16995, A0A317G3R5)
  (2R,3S)-3-isopropylmalate + NAD(+) = 4-methyl-2-oxopentanoate + CO2 + NADH [RHEA:32271]
Step 4 of 4: branched-chain-amino-acid transaminase (EC 2.6.1.42). Genes: CPT75_14165 (A0A1H9UDP1)
  L-leucine + 2-oxoglutarate = 4-methyl-2-oxopentanoate + L-glutamate [RHEA:18321]
  L-valine + 2-oxoglutarate = 3-methyl-2-oxobutanoate + L-glutamate [RHEA:24813]
  L-isoleucine + 2-oxoglutarate = (S)-3-methyl-2-oxopentanoate + L-glutamate [RHEA:24801]

Pathway: L-leucine biosynthesis (amino-acid biosynthesis) in Butyrivibrio fibrisolvens.
